# Cadherin signaling - Eremothecium cymbalariae
KEGG pathway erc04519
Organism: Eremothecium cymbalariae (Eukaryotes > Fungi > Ascomycetes > Saccharomycetes)
Derived from the reference map by orthology, which does not show that the pathway is active here.
Only part of this genome's gene assignments is listed here.

Interactions and regulation (reference wiring, genes placed by orthology):
* Ecym_3303 [MOB1] inhibits Ecym_7434 [TEAD] by phosphorylation.

Genes:
* Ecym_6145: hypothetical protein [K04371; EC 2.7.11.24]
* Ecym_6196: hypothetical protein [K04371; EC 2.7.11.24]
* Ecym_4146: hypothetical protein [K04393]
* Ecym_4266: hypothetical protein [K04441; EC 2.7.11.24]
* Ecym_7212: hypothetical protein [K04513]
* Ecym_4322: hypothetical protein [K05754]
* Ecym_3396: Hypothetical protein [K05755]
* Ecym_2764: Hypothetical protein [K05756]
* Ecym_2274: Hypothetical protein [K05757]
* Ecym_2510: Hypothetical protein [K05758]
* Ecym_2244: Hypothetical protein [K06269; EC 3.1.3.16]
* Ecym_2341: Hypothetical protein [K06269; EC 3.1.3.16]
* Ecym_4083: hypothetical protein [K06269; EC 3.1.3.16]
* Ecym_3513: Hypothetical protein [K06630]
* Ecym_3303: MOB kinase activator 1 [K06685]
* Ecym_5349: hypothetical protein [K07827]
* Ecym_7434: transcriptional enhancer factor [K09448]
* Ecym_6106: hypothetical protein [K10356]
* Ecym_5237: hypothetical protein [K17260]
* Ecym_3153: Hypothetical protein [K18584]
